Organism: Danio rerio

Receptors in cell-cell communication lists:
1. egfra: listed by ConnectomeDB2025; inferred from the human pair; PMID 31110287
2. fzd1: listed by ConnectomeDB2025; inferred from the human pair; PMID 28733458
3. fzd1+lrp5: listed by CellChatDB; WNT signalling; secreted signaling; KEGG: mmu04310; PMID 23209147
4. fzd1+lrp6: listed by CellChatDB; WNT signalling; secreted signaling; KEGG: mmu04310; PMID 23209147
5. fzd10: listed by ConnectomeDB2025; inferred from the human pair; PMID 28733458
6. fzd10+lrp5: listed by CellChatDB; WNT signalling; secreted signaling; KEGG: mmu04310; PMID 23209147
7. fzd10+lrp6: listed by CellChatDB; WNT signalling; secreted signaling; KEGG: mmu04310; PMID 23209147
8. fzd2+lrp5: listed by CellChatDB; WNT signalling; secreted signaling; KEGG: mmu04310; PMID 23209147
9. fzd2+lrp6: listed by CellChatDB; WNT signalling; secreted signaling; KEGG: mmu04310; PMID 23209147
10. fzd3a+lrp5: listed by CellChatDB; WNT signalling; secreted signaling; KEGG: mmu04310; PMID 23209147
11. fzd3a+lrp6: listed by CellChatDB; WNT signalling; secreted signaling; KEGG: mmu04310; PMID 23209147
12. fzd3b+lrp5: listed by CellChatDB; WNT signalling; secreted signaling; KEGG: mmu04310; PMID 23209147
13. fzd3b+lrp6: listed by CellChatDB; WNT signalling; secreted signaling; KEGG: mmu04310; PMID 23209147
14. fzd4: listed by ConnectomeDB2025; inferred from the human pair; PMID 28733458
15. fzd4+lrp5: listed by CellChatDB; WNT signalling; secreted signaling; KEGG: mmu04310; PMID 23209147
16. fzd4+lrp6: listed by CellChatDB; WNT signalling; secreted signaling; KEGG: mmu04310; PMID 23209147
17. fzd5 (Frizzled-5): listed by ConnectomeDB2025; inferred from the human pair; PMID 28733458
18. fzd5+lrp5: listed by CellChatDB; WNT signalling; secreted signaling; KEGG: mmu04310; PMID 23209147
19. fzd5+lrp6: listed by CellChatDB; WNT signalling; secreted signaling; KEGG: mmu04310; PMID 23209147
20. fzd6+lrp5: listed by CellChatDB; WNT signalling; secreted signaling; KEGG: mmu04310; PMID 23209147
21. fzd6+lrp6: listed by CellChatDB; WNT signalling; secreted signaling; KEGG: mmu04310; PMID 23209147
22. fzd7a+lrp5: listed by CellChatDB; WNT signalling; secreted signaling; KEGG: mmu04310; PMID 23209147
23. fzd7a+lrp6: listed by CellChatDB; WNT signalling; secreted signaling; KEGG: mmu04310; PMID 23209147
24. fzd7b+lrp5: listed by CellChatDB; WNT signalling; secreted signaling; KEGG: mmu04310; PMID 23209147
25. fzd7b+lrp6: listed by CellChatDB; WNT signalling; secreted signaling; KEGG: mmu04310; PMID 23209147
26. fzd8a: listed by ConnectomeDB2025; inferred from the human pair; PMID 28733458
27. fzd8a+lrp5: listed by CellChatDB; WNT signalling; secreted signaling; KEGG: mmu04310; PMID 23209147
28. fzd8a+lrp6: listed by CellChatDB; WNT signalling; secreted signaling; KEGG: mmu04310; PMID 23209147
29. fzd8b+lrp5: listed by CellChatDB; WNT signalling; secreted signaling; KEGG: mmu04310; PMID 23209147
30. fzd8b+lrp6: listed by CellChatDB; WNT signalling; secreted signaling; KEGG: mmu04310; PMID 23209147
31. fzd9a: listed by ConnectomeDB2025; inferred from the human pair; PMID 31110287
32. fzd9a+lrp5: listed by CellChatDB; WNT signalling; secreted signaling; KEGG: mmu04310; PMID 23209147
33. fzd9a+lrp6: listed by CellChatDB; WNT signalling; secreted signaling; KEGG: mmu04310; PMID 23209147
34. fzd9b+lrp5: listed by CellChatDB; WNT signalling; secreted signaling; KEGG: mmu04310; PMID 23209147
35. fzd9b+lrp6: listed by CellChatDB; WNT signalling; secreted signaling; KEGG: mmu04310; PMID 23209147
36. lrp5: listed by ConnectomeDB2025; inferred from the human pair; PMID 33545636
37. lrp6: listed by ConnectomeDB2025; inferred from the human pair; PMID 20713706, 33545636
38. musk: listed by ConnectomeDB2025; inferred from the human pair; PMID 22309736

Ligand: wnt9a